Gluconeogenesis in Mucilaginibacter mali

Class: Carbohydrate biosynthesis. Proteins placed by automatic annotation (unreviewed entries).

Member: pyruvate, water dikinase (EC 2.7.9.2). Genes: ppsA (HQ865_06785, A0A7D4QBZ7)
  pyruvate + ATP + H2O = phosphoenolpyruvate + AMP + phosphate + 2 H(+) [RHEA:11364]
Member: glucose-6-phosphate isomerase (EC 5.3.1.9). Genes: pgi (HQ865_14700, A0A7D4TR77)
  alpha-D-glucose 6-phosphate = beta-D-fructose 6-phosphate [RHEA:11816]
Member: triose-phosphate isomerase (EC 5.3.1.1). Genes: tpiA (HQ865_14280, A0A7D4QAK3)
  D-glyceraldehyde 3-phosphate = dihydroxyacetone phosphate [RHEA:18585]
Member: phosphoenolpyruvate carboxykinase (ATP) (EC 4.1.1.49). Genes: pckA (HQ865_02140, A0A7D4PRY3), pckA (HQ865_25415, A0A7D4PX10)
  oxaloacetate + ATP = phosphoenolpyruvate + ADP + CO2 [RHEA:18617]
